5-phospho-alpha-D-ribose 1-diphosphate biosynthesis in Komagataeibacter europaeus

Class: Metabolic intermediate biosynthesis. Proteins placed by automatic annotation (unreviewed entries).

Sub-pathway: 5-phospho-alpha-D-ribose 1-diphosphate from D-ribose 5-phosphate (route I)
Step 1 of 1: ribose-phosphate diphosphokinase (EC 2.7.6.1). Genes: prs2 (KOEU_25590, A0A0M0EFE7)
  D-ribose 5-phosphate + ATP = 5-phospho-alpha-D-ribose 1-diphosphate + AMP + H(+) [RHEA:15609]
